Pathway: Pentose and glucuronate interconversions - Tardiphaga sp. 709
KEGG pathway tard00040
Organism: Tardiphaga sp. 709 (Prokaryotes > Bacteria > Alphaproteobacteria > Tardiphaga)
Projected from a reference pathway through KEGG orthologs, so not all of it need apply to this organism.
Only part of this genome's gene assignments is listed here.
Class: Metabolism > Carbohydrate metabolism

[Reactions]
D-Ribulose 5-phosphate <=> D-Xylulose 5-phosphate (R01529, EC 5.1.3.1). Catalysed by ribulose-phosphate 3-epimerase: rpe (RSO67_07020).
